Anchoring of the basal body to the plasma membrane

Organism: Sus scrofa
Source: Reactome R-SSC-5620912; GO: obsolete ciliary basal body-plasma membrane docking (GO:0097711)

Inferred computationally, by protein orthology, from the curated human pathway; names of forms and residue numbers follow that pathway's proteins.

Part of: Assembly of the 9+0 primary cilium

Evidence (PubMed): 11676918, 19575670, 21422230, 21427764, 23351793, 25047614, 23348840, 20819941, 24469809, 23530209, 23747070, 22653444, 13978319, 21816947, 21725307, 5661997, 21680046

Steps, following the curated links (steps without a link are placed after those that make their inputs):

(1) C2CD3 binds the mother centriole
Reaction: mother centriole + C2CD3 → mother centriole:C2CD3
Compartment: cytosol
Where:
  mother centriole = complex of SFI1, MAPRE1, TUBA1A, TUBB4B, Ghost homologue of TUBG1, IQCB1, YWHAE, CNTRL, HAUS complex, OFD1, CETN2, DCTN2, PLK1, CEP70, CEP290, Ghost homologue of PCNT, ODF2, CLASP1, CEP76, CEP63, KIF24, Ghost homologue of DYNC1H1, ACTR1A, CEP152, TUBA4A, NDE1, CEP78, PRKAR2B, CEP57, PAFAH1B1, CEP72, CEP41, CSNK1D, NINL, Ghost homologue of TUBB4A, DCTN3, HSP90AA1, Ghost homologue of NEK2, CCP110, PCM1, CSNK1E, CDK1, CEP43, CKAP5, CENPJ (CPAP), CEP250, PLK4, CEP192, YWHAG, SSNA1, DYNC1I2, CEP135, NEDD1, AKAP9, A0A8W4FDA3, ALMS1, SDCCAG8, TUBB, CEP162, DCTN1-2, Ghost homologue of CEP97, PPP2R1A, DYNLL1, PRKACA, CEP131
  HAUS complex = complex of HAUS7, HAUS2, Ghost homologue of HAUS3, HAUS1, HAUS8, HAUS5, HAUS4, HAUS6
  mother centriole:C2CD3 = complex of mother centriole, C2CD3
Evidence (PubMed): 25047611, 24231678, 23530209, 19940019, 25313408, 23253480, 23348840, 23789104, 19004860, 23769972, 24469809
Next: step 2

(2) Centrosome:C2CD3 binds distal appendage proteins
Reaction: mother centriole:C2CD3 + FBF1 + CEP89 + CEP164 + SCLT1 + CEP83 → Centrosome:C2CD3:distal appendage proteins
Compartment: cytosol
Where:
  Centrosome:C2CD3:distal appendage proteins = complex of mother centriole:C2CD3, FBF1, CEP89, CEP164, SCLT1, CEP83
Evidence (PubMed): 24231678, 25047611, 23530209, 20230748, 23253480, 23348840, 23789104, 24469809, 24089205
Next: step 3

(3) The distal appendage proteins recruit TTBK2
Reaction: TTBK2 + Centrosome:C2CD3:distal appendage proteins → Centrosome:C2CD3:distal appendage proteins:TTBK2
Compartment: cytosol
Where:
  Centrosome:C2CD3:distal appendage proteins:TTBK2 = complex of TTBK2, Centrosome:C2CD3:distal appendage proteins
Evidence (PubMed): 17719545, 21548880, 18037885, 24982133, 23141541, 18694559, 21620453, 23141531, 24469809
Next: step 4

(4) MARK4 binds ODF2 in the centriole
Reaction: MARK4 + Centrosome:C2CD3:distal appendage proteins:TTBK2 → centrosome:C2CD2:distal appendage proteins:TTBK2:MARK4
Compartment: cytosol
Where:
  centrosome:C2CD2:distal appendage proteins:TTBK2:MARK4 = complex of MARK4, Centrosome:C2CD3:distal appendage proteins:TTBK2
Evidence (PubMed): 23747070, 23400999, 23141541, 24469809

(5) Recruitment of transition zone proteins
Reaction: NPHP complex + Tectonic-like complex + basal body → basal body:transition zone proteins
Compartment: cytosol
Activated by: SEPTIN2
Where:
  NPHP complex = complex of RPGRIP1L, NPHP1, NPHP4
  Tectonic-like complex = complex of A0A8W4FPM4, MKS1, B9D2, TCTN2, TCTN3, TCTN1, TMEM216, TMEM67, B9D1, AHI1
  basal body = complex of FBF1, centrosome without CEP164, CCP110 or CEP97, CEP89, CEP164, MARK4, C2CD3, TTBK2, SCLT1, CEP83
  centrosome without CEP164, CCP110 or CEP97 = complex of SFI1, MAPRE1, TUBA1A, TUBB4B, Ghost homologue of TUBG1, IQCB1, YWHAE, CNTRL, HAUS complex, OFD1, CETN2, DCTN2, PLK1, CEP70, CEP290, Ghost homologue of PCNT, ODF2, CLASP1, CEP76, CEP63, KIF24, Ghost homologue of DYNC1H1, ACTR1A, CEP152, TUBA4A, NDE1, CEP78, PRKAR2B, CEP57, PAFAH1B1, CEP72, CEP41, CSNK1D, NINL, Ghost homologue of TUBB4A, DCTN3, HSP90AA1, Ghost homologue of NEK2, PCM1, CSNK1E, CDK1, CEP43, CKAP5, CENPJ (CPAP), CEP250, PLK4, CEP192, YWHAG, SSNA1, DYNC1I2, CEP135, NEDD1, AKAP9, A0A8W4FDA3, ALMS1, SDCCAG8, TUBB, CEP162, DCTN1-2, PPP2R1A, DYNLL1, PRKACA, CEP131
  basal body:transition zone proteins = complex of NPHP complex, Tectonic-like complex, basal body
Evidence (PubMed): 16357211, 20558667, 21422230, 21792235, 22653444, 22179047, 21565611, 21725307
Next: step 7

(6) RAB11A:GTP-containing Golgi vesicles recruit RAB3IP
Reaction: RAB3IP [cytosol] + RAB11A:GTP:Golgi derived vesicle [Golgi-associated vesicle membrane] → RAB3IP:RAB11A:GTP:Golgi-derived vesicle [Golgi-associated vesicle membrane]
Where:
  RAB11A:GTP:Golgi derived vesicle = complex of RAB11A:GTP, Golgi-derived vesicle
  RAB11A:GTP = complex of GTP, RAB11A
  RAB3IP:RAB11A:GTP:Golgi-derived vesicle = complex of RAB3IP, RAB11A:GTP:Golgi derived vesicle
Evidence (PubMed): 18801063, 19081074, 17574030, 21273506, 22653444, 20308558, 22433857
Next: step 7

(7) CEP164 recruits RAB3IP-carrying Golgi-derived vesicles to the basal body
Reaction: RAB3IP:RAB11A:GTP:Golgi-derived vesicle [Golgi-associated vesicle membrane] + basal body:transition zone proteins [cytosol] → basal body:transition zone proteins:RAB3IP:RAB11A:GTP:Golgi-derived vesicle [cytosol]
Where:
  basal body:transition zone proteins:RAB3IP:RAB11A:GTP:Golgi-derived vesicle = complex of RAB3IP:RAB11A:GTP:Golgi-derived vesicle, basal body:transition zone proteins
Evidence (PubMed): 20399632, 17574030, 21273506, 17646400, 23253480

(8) RAB3IP stimulates nucleotide exchange on RAB8A
Reaction: GTP + RAB8A:GDP → GDP + RAB8A:GTP
Compartment: cytosol
Catalysed by: basal body:transition zone proteins:RAB3IP:RAB11A:GTP:Golgi-derived vesicle, guanyl-nucleotide exchange factor activity (active unit: RAB3IP)
Where:
  RAB8A:GDP = complex of GDP, RAB8A
  RAB8A:GTP = complex of GTP, RAB8A
Evidence (PubMed): 17574030, 17646400, 22653444

Participating genes (90): A0A8W4FDA3, A0A8W4FPM4, ACTR1A, AHI1, AKAP9, ALMS1, B9D1, B9D2, C2CD3, CCP110, CDK1, CEP131, CEP135, CEP152, CEP162, CEP164, CEP192, CEP250, CEP290, CEP41, CEP43, CEP57, CEP63, CEP70, CEP72, CEP76, CEP78, CEP83, CEP89, CETN2, CKAP5, CLASP1, CNTRL, CPAP, CSNK1D, CSNK1E, DCTN1, DCTN2, DCTN3, DYNC1I2, DYNLL1, FBF1, HAUS1, HAUS2, HAUS4, HAUS5, HAUS6, HAUS7, HAUS8, HSP90AA1, IQCB1, KIF24, MAPRE1, MARK4, MKS1, NDE1, NEDD1, NINL, NPHP1, NPHP4, ODF2, OFD1, PAFAH1B1, PCM1, PLK1, PLK4, PPP2R1A, PRKACA, PRKAR2B, RAB11A, RAB3IP, RAB8A, RPGRIP1L, SCLT1, SDCCAG8, SEPTIN2, SFI1, SSNA1, TCTN1, TCTN2, TCTN3, TMEM216, TMEM67, TTBK2, TUBA1A, TUBA4A, TUBB, TUBB4B, YWHAE, YWHAG